# O-Antigen repeat unit biosynthesis - Siminovitchia fortis
KEGG pathway sfor00542
Organism: Siminovitchia fortis (Prokaryotes > Bacteria > Bacilli > Siminovitchia)
The steps and any description are KEGG's general ones. This genome's genes are matched to them by orthology.
Class: Metabolism > Glycan biosynthesis and metabolism

## Genes
- QNH23_14185: MraY family glycosyltransferase [K02851; EC 2.7.8.33, 2.7.8.35]
